L-valine degradation in Pestalotiopsis fici W106-1

Class: Amino-acid degradation. Proteins placed by automatic annotation (unreviewed entries).

Member: 3-hydroxyisobutyrate dehydrogenase (EC 1.1.1.31). Genes: PFICI_05450 (W3XC23)
  3-hydroxy-2-methylpropanoate + NAD(+) = 2-methyl-3-oxopropanoate + NADH + H(+) [RHEA:17681]
